Pathway: Sulfur relay system - Zymomonas mobilis subsp. mobilis CP4 = NRRL B-14023
KEGG pathway zmi04122
Organism: Zymomonas mobilis subsp. mobilis CP4 = NRRL B-14023 (Prokaryotes > Bacteria > Alphaproteobacteria > Zymomonas)
The steps and any description are KEGG's general ones. This genome's genes are matched to them by orthology.
Class: Genetic Information Processing > Folding, sorting and degradation

Ubiquitin and ubiquitin-like proteins (Ubls) are signalling messengers that control many cellular functions, such as cell proliferation, apoptosis, and DNA repair. It is suggested that Ub-protein modification evolved from prokaryotic sulfurtransfer systems. Molybdenum cofactor (Moco) and thiamin are sulfur-containing cofactors whose biosynthesis includes a key sulfur transfer step that uses unique sulfur carrier proteins, MoaD and ThiS. Ubiquitin, MoaD, and ThiS are all structurally related proteins whose C-termini are activated through adenylation by homologous E1-like enzymes. s2T biosynthesis may share similar chemistry with Moco and thiamin synthesis. In Saccharomyces cerevisiae, Urm1 and Uba4 function as part of a ubl protein conjugation system, though they have sequence homology to bacterial sulfur-transfer enzymes and the ability to function in sulfur transfer.

## Interactions and regulation (reference wiring, genes placed by orthology)
ZCP4_0296 [iscS]/ZCP4_0453 [iscS]/ZCP4_1344 [iscS] activates ZCP4_0141 [moeB].

## Genes
ZCP4_0296: cysteine desulfurase family protein [K04487; EC 2.8.1.7]
ZCP4_0453: cysteine desulfurase family protein [K04487; EC 2.8.1.7]
ZCP4_1344: cysteine desulfurase NifS [K04487; EC 2.8.1.7]
ZCP4_0533: tRNA (5-methylaminomethyl-2-thiouridylate)-methyltransferase [K00566; EC 2.8.1.13]
ZCP4_0141: dinucleotide-utilizing enzyme possibly involved in molybdopterin or thiamin biosynthesis [K21029; EC 2.7.7.80]
